Pathway: Sulfoquinovose metabolism - Oscillatoria nigro-viridis
KEGG pathway oni00566
Organism: Oscillatoria nigro-viridis (Prokaryotes > Bacteria > Cyanobacteriota > Phormidium)
The steps and any description are KEGG's general ones. This genome's genes are matched to them by orthology.

Sulfoquinovosyldiacylglycerol (SQDG) biosynthesis, glucose-1P => SQDG (module M01048, complete in this genome)
1. D-Glucose 1-phosphate => UDP-glucose. UTP + D-Glucose 1-phosphate <=> Diphosphate + UDP-glucose (R00289, EC 2.7.7.9). Catalysed by UTP---glucose-1-phosphate uridylyltransferase: Osc7112_0195.
2. UDP-glucose => UDP-6-sulfoquinovose. UDP-glucose + Sulfite <=> UDP-6-sulfoquinovose + H2O (R05775, EC 3.13.1.1). Catalysed by UDP-sulfoquinovose synthase: Osc7112_1340.
3. UDP-6-sulfoquinovose + 1,2-Diacyl-sn-glycerol => Sulfoquinovosyldiacylglycerol. UDP-6-sulfoquinovose + 1,2-Diacyl-sn-glycerol <=> Sulfoquinovosyldiacylglycerol + UDP (R06867). Catalysed by sulfoquinovosyltransferase: Osc7112_1342.

Further reactions
(2R)-3-Sulfolactate <=> 3-Sulfopyruvate. (2R)-3-Sulfolactate + NAD+ <=> 3-Sulfopyruvate + NADH + H+ (R07136, EC 1.1.1.37). Catalysed by malate dehydrogenase: Osc7112_4586.

Modules complete in this genome
Sulfoquinovosyldiacylglycerol (SQDG) biosynthesis, glucose-1P => SQDG (M01048)
